Tetrahydrofolate biosynthesis in Micromonospora eburnea

Class: Cofactor biosynthesis. Proteins placed by automatic annotation (unreviewed entries).

Sub-pathway: 2-amino-4-hydroxy-6-hydroxymethyl-7,8-dihydropteridine diphosphate from 7,8-dihydroneopterin triphosphate
Step 3 of 4: dihydroneopterin aldolase (EC 4.1.2.25). Genes: GA0070604_6001 (A0A1C6VMB6)
  7,8-dihydroneopterin = 6-hydroxymethyl-7,8-dihydropterin + glycolaldehyde [RHEA:10540]
Step 4 of 4: 2-amino-4-hydroxy-6-hydroxymethyldihydropteridine diphosphokinase (EC 2.7.6.3). Genes: GA0070604_6000 (A0A1C6VMI7)
  6-hydroxymethyl-7,8-dihydropterin + ATP = (7,8-dihydropterin-6-yl)methyl diphosphate + AMP + H(+) [RHEA:11412]

Sub-pathway: 7,8-dihydrofolate from 2-amino-4-hydroxy-6-hydroxymethyl-7,8-dihydropteridine diphosphate and 4-aminobenzoate
Step 1 of 2: dihydropteroate synthase (EC 2.5.1.15). Genes: GA0070604_6002 (A0A1C6VMM0)
  (7,8-dihydropterin-6-yl)methyl diphosphate + 4-aminobenzoate = 7,8-dihydropteroate + diphosphate [RHEA:19949]

Not placed at a step:
Other members. Genes: GA0070604_0587 (A0A1C6TSM8)
